EMBL GEMs Skermanella stibiiresistens SB22: Purine and Pyrimidine Biosynthesis
Organism: Skermanella stibiiresistens SB22
22 reactions and 26 genes.
The model file names no subsystems; reactions are grouped by the subsystem or pathway that their identifiers have in BiGG, VMH, KEGG or MetaCyc, so a group may be only a fragment of its pathway.

1. Adenylosuccinate synthase, EC 6.3.4.4
   L-Aspartate + GTP + IMP => N6-(1,2-Dicarboxyethyl)-AMP + GDP + 2 H+ + Phosphate  (cytosol)
   Genes: WP_037459892.1

2. Adenylsuccinate lyase, EC 4.3.2.2
   N6-(1,2-Dicarboxyethyl)-AMP <=> AMP + Fumarate  (cytosol)
   Genes: WP_037447031.1

3. Adenylosuccinate lyase, EC 4.3.2.2
   (S)-2-[5-Amino-1-(5-phospho-D-ribosyl)imidazole-4-carboxamido]succinate <=> 5-Amino-1-(5-Phospho-D-ribosyl)imidazole-4-carboxamide + Fumarate  (cytosol)
   Genes: WP_037447031.1

4. Phosphoribosylaminoimidazolecarboxamide formyltransferase, EC 2.1.2.3
   10-Formyltetrahydrofolate + 5-Amino-1-(5-Phospho-D-ribosyl)imidazole-4-carboxamide <=> 5-Formamido-1-(5-phospho-D-ribosyl)imidazole-4-carboxamide + 5,6,7,8-Tetrahydrofolate  (cytosol)
   Genes: WP_037451418.1

5. IMP cyclohydrolase, EC 3.5.4.10
   H2O + IMP <=> 5-Formamido-1-(5-phospho-D-ribosyl)imidazole-4-carboxamide  (cytosol)
   Genes: WP_037451418.1

6. Phosphoribosylglycinamide formyltransferase, EC 2.1.2.2
   10-Formyltetrahydrofolate + N1-(5-Phospho-D-ribosyl)glycinamide <=> N2-Formyl-N1-(5-phospho-D-ribosyl)glycinamide + H+ + 5,6,7,8-Tetrahydrofolate  (cytosol)
   Genes: WP_037452661.1

7. Phosphoribosylformylglycinamidine synthase, EC 6.3.5.3
   ATP + N2-Formyl-N1-(5-phospho-D-ribosyl)glycinamide + L-Glutamine + H2O => ADP + 2-(Formamido)-N1-(5-phospho-D-ribosyl)acetamidine + L-Glutamate + H+ + Phosphate  (cytosol)
   Genes: WP_037447012.1 or WP_037447014.1

8. Phosphoribosylaminoimidazole synthase, EC 6.3.3.1
   ATP + 2-(Formamido)-N1-(5-phospho-D-ribosyl)acetamidine => ADP + 5-amino-1-(5-phospho-D-ribosyl)imidazole + 2 H+ + Phosphate  (cytosol)
   Genes: WP_051512345.1

9. Phosphoribosylaminoimidazole carboxylase, EC 6.3.4.18
   5-amino-1-(5-phospho-D-ribosyl)imidazole + ATP + Bicarbonate => 5-phosphoribosyl-5-carboxyaminoimidazole + ADP + H+ + Phosphate  (cytosol)
   Genes: WP_084164581.1

10. Phosphoribosylaminoimidazole carboxylase (mutase rxn), EC 5.4.99.18
   5-amino-1-(5-phospho-D-ribosyl)imidazole-4-carboxylate <=> 5-phosphoribosyl-5-carboxyaminoimidazole  (cytosol)
   Genes: WP_037457740.1 or WP_084164581.1

11. Aspartate carbamoyltransferase, EC 2.1.3.2
   L-Aspartate + Carbamoyl phosphate => N-Carbamoyl-L-aspartate + H+ + Phosphate  (cytosol)
   Genes: WP_037458043.1 or WP_051511459.1

12. Dihydroorotase, EC 3.5.2.3
   (S)-Dihydroorotate + H2O <=> N-Carbamoyl-L-aspartate + H+  (cytosol)
   Genes: WP_037446692.1 or WP_037449862.1 or WP_037458043.1

13. CTP synthase (glutamine), EC 6.3.4.2
   ATP + L-Glutamine + H2O + UTP => ADP + CTP + L-Glutamate + 2 H+ + Phosphate  (cytosol)
   Genes: WP_037447575.1

14. Dihydoorotic acid dehydrogenase (quinone8)
   (S)-Dihydroorotate + Ubiquinone-8 => Orotate + Ubiquinol-8  (cytosol)

15. Orotate phosphoribosyltransferase, EC 2.4.2.10
   Orotidine 5'-phosphate + Diphosphate <=> Orotate + 5-Phospho-alpha-D-ribose 1-diphosphate  (cytosol)
   Genes: WP_037449859.1

16. Glutamine phosphoribosyldiphosphate amidotransferase, EC 2.4.2.14
   L-Glutamine + H2O + 5-Phospho-alpha-D-ribose 1-diphosphate => L-Glutamate + Diphosphate + 5-Phospho-beta-D-ribosylamine  (cytosol)
   Genes: WP_037450770.1 or WP_037452712.1

17. Phosphoribosylglycinamide synthase, EC 6.3.4.13
   ATP + Glycine + 5-Phospho-beta-D-ribosylamine <=> ADP + N1-(5-Phospho-D-ribosyl)glycinamide + H+ + Phosphate  (cytosol)
   Genes: WP_037452329.1 or WP_051512345.1

18. IMP dehydrogenase, EC 1.1.1.205
   H2O + IMP + NAD+ => H+ + NADH + Xanthosine 5'-phosphate  (cytosol)
   Genes: WP_037446138.1 or WP_037446877.1 or WP_037458501.1

19. GMP synthase, EC 6.3.5.2
   ATP + Ammonium + Xanthosine 5'-phosphate => AMP + GMP + 2 H+ + Diphosphate  (cytosol)
   Genes: WP_037461088.1 or WP_084164259.1

20. GMP synthase, EC 6.3.5.2
   ATP + L-Glutamine + H2O + Xanthosine 5'-phosphate => AMP + L-Glutamate + GMP + 2 H+ + Diphosphate  (cytosol)
   Genes: WP_037461088.1 or WP_084164259.1

21. Orotidine-5'-phosphate decarboxylase, EC 4.1.1.23
   H+ + Orotidine 5'-phosphate => CO2 + UMP  (cytosol)
   Genes: WP_037458735.1

22. Phosphoribosylaminoimidazolesuccinocarboxamide synthase, EC 6.3.2.6
   5-amino-1-(5-phospho-D-ribosyl)imidazole-4-carboxylate + L-Aspartate + ATP => (S)-2-[5-Amino-1-(5-phospho-D-ribosyl)imidazole-4-carboxamido]succinate + ADP + H+ + Phosphate  (cytosol)
   Genes: WP_037447021.1 or WP_084164326.1